Organism: Mus musculus (translated from human by orthology)

Regulation collected from pathway and interaction resources:
Tgfbr1 (TGF-beta receptor type-1) acts on [this gene product] [HPRD, PhosphoPoint; PMID 15761153]

Target: Nat8f5
Identifier: Q9QXS8
Protein name: Probable N-acetyltransferase family 8 member 5